A KEGG organism pathway
Organism: Dactylococcopsis salina (Prokaryotes > Bacteria > Cyanobacteriota > Dactylococcopsis)
Derived from the reference map by orthology, which does not show that the pathway is active here.
Only part of this genome's gene assignments is listed here.

Reactions:
* Agmatine => Putrescine. Agmatine + H2O <=> Putrescine + Urea (R01157, EC 3.5.3.11). Catalysed by agmatinase: Dacsa_2971, Dacsa_3549.
* N4-Acetylaminobutanal => 4-Acetamidobutanoate. N4-Acetylaminobutanal + NAD+ + H2O <=> 4-Acetamidobutanoate + NADH + H+ (R05050, EC 1.2.1.3). Catalysed by aldehyde dehydrogenase (NAD+): Dacsa_2552.
* 4-Aminobutyraldehyde => 4-Aminobutanoate. 4-Aminobutyraldehyde + NADP+ + H2O <=> 4-Aminobutanoate + NADPH + H+ (R01986, EC 1.2.1.3). Catalysed by aldehyde dehydrogenase (NAD+): Dacsa_2552.
* 4-Aminobutyraldehyde => 4-Aminobutanoate. 4-Aminobutyraldehyde + NAD+ + H2O <=> 4-Aminobutanoate + NADH + H+ (R02549, EC 1.2.1.3). Catalysed by aldehyde dehydrogenase (NAD+): Dacsa_2552.
* Creatinine => N-Methylhydantoin. Creatinine + H2O <=> N-Methylhydantoin + Ammonia (R02922, EC 3.5.4.21). Catalysed by cytosine/creatinine deaminase: Dacsa_3236.

The pathway described above: Arginine and proline metabolism - Dactylococcopsis salina
KEGG pathway dsl00330
Class: Metabolism > Amino acid metabolism
